A KEGG organism pathway
Organism: Solicola gregarius (Prokaryotes > Bacteria > Actinomycetota > Solicola)
Derived from the reference map by orthology, which does not show that the pathway is active here.

Reactions
- Sphingosine 1-phosphate => Ethanolamine phosphate. Sphingosine 1-phosphate <=> Ethanolamine phosphate + Hexadecenal (R06516, EC 4.1.2.27). Catalysed by sphinganine-1-phosphate aldolase: L0C25_06960.
- Sphinganine 1-phosphate => Ethanolamine phosphate. Sphinganine 1-phosphate <=> Ethanolamine phosphate + Hexadecanal (R02464, EC 4.1.2.27). Catalysed by sphinganine-1-phosphate aldolase: L0C25_06960.
- GM4 => Galactosylceramide. Galactosylceramide + N-Acetylneuraminate <=> GM4 + H2O (R04018, EC 3.2.1.18). Catalysed by sialidase-1: L0C25_00345.
- GM3 => Lactosylceramide. Lactosylceramide + N-Acetylneuraminate <=> GM3 + H2O (R03491, EC 3.2.1.18). Catalysed by sialidase-1: L0C25_00345.

Compounds on the reference map, across all species
L-Serine; Palmitoyl-CoA; N-Acylsphingosine; Sphingosine; Ethanolamine phosphate; Sphingomyelin; Sphinganine; Sphinganine 1-phosphate; Glucosylceramide; Lactosylceramide; Psychosine; Galactosylceramide; 3-Dehydrosphinganine; Ceramide 1-phosphate; D-Glucosylsphingosine; Globoside; Lactosylceramide sulfate; Sphingosyl-phosphocholine; GM3; alpha-D-Galactosyl-(1->4)-beta-D-galactosyl-(1->4)-beta-D-glucosyl-(1<->1)-ceramide; N-Acetyl-D-galactosaminyl-(N-acetylneuraminyl)-D-galactosyl-D-glucosylceramide; D-Galactosyl-N-acetyl-D-galactosaminyl-(N-acetylneuraminyl)-D-galactosyl-D-glucosylceramide; Ceramide 2-aminoethylphosphonate; Ceramide phosphoethanolamine; Sphingosine 1-phosphate; Sulfatide; Digalactosylceramide; Digalactosylceramide sulfate; GM4; GA2; GA1; Dihydroceramide; Phytosphingosine; Phytoceramide; Gangliotriaosylceramide-II3 sulfate

Name of this pathway: Sphingolipid metabolism - Solicola gregarius
KEGG pathway sgrg00600
Class: Metabolism > Lipid metabolism

Related pathways
- Glycine, serine and threonine metabolism
